Pathway: Oxidative phosphorylation - Neorickettsia findlayensis
KEGG pathway nef00190
Organism: Neorickettsia findlayensis (Prokaryotes > Bacteria > Alphaproteobacteria > Neorickettsia)
Projected from a reference pathway through KEGG orthologs, so not all of it need apply to this organism.
Class: Metabolism > Energy metabolism

Reactions
* Succinate + Quinone => Fumarate + Hydroquinone. Quinone + Succinate <=> Hydroquinone + Fumarate (R02164, EC 1.3.5.1). Catalysed by succinate dehydrogenase flavoprotein subunit: GP480_01510; succinate dehydrogenase iron-sulfur subunit: sdhB (GP480_02165); succinate dehydrogenase cytochrome b subunit: sdhC (GP480_00185); succinate dehydrogenase membrane anchor subunit: sdhD (GP480_00190).
* Ubiquinone + NADH + H+ => Ubiquinol + NAD+. Ubiquinone + NADH + H+ + 4 H+ <=> Ubiquinol + NAD+ + 4 H+ (R11945, EC 7.1.1.2). Catalysed by NADH-quinone oxidoreductase subunit A: ndhC (GP480_01705); NADH-quinone oxidoreductase subunit B: GP480_01710; NADH-quinone oxidoreductase subunit C: GP480_01715; NADH-quinone oxidoreductase subunit D: GP480_02305; NADH-quinone oxidoreductase subunit E: nuoE (GP480_02565); NADH-quinone oxidoreductase subunit F: nuoF (GP480_02905); NADH-quinone oxidoreductase subunit G: GP480_00215; NADH-quinone oxidoreductase subunit H: nuoH (GP480_00220); NADH-quinone oxidoreductase subunit I: nuoI (GP480_03325); NADH-quinone oxidoreductase subunit J: GP480_00050; NADH-quinone oxidoreductase subunit K: nuoK (GP480_00055); NADH-quinone oxidoreductase subunit L: nuoL (GP480_00060); NADH-quinone oxidoreductase subunit M: GP480_02805; NADH-quinone oxidoreductase subunit N: GP480_02810.

Other genes on the map
* petA (GP480_02515): ubiquinol-cytochrome c reductase iron-sulfur subunit [K00411; EC 7.1.1.8]
* GP480_02520: cytochrome b [K00412]
* GP480_02525: cytochrome c1 [K00413]
* GP480_02510: protoheme IX farnesyltransferase [K02257; EC 2.5.1.141]
* GP480_02730: cytochrome C oxidase subunit III [K02276; EC 7.1.1.9]
* ctaD (GP480_02505): cytochrome c oxidase subunit I [K02274; EC 7.1.1.9]
* coxB (GP480_02500): cytochrome c oxidase subunit II [K02275; EC 7.1.1.9]
* GP480_01005: cytochrome c oxidase assembly protein [K02258]
* GP480_03475: heme A synthase [K02259; EC 1.17.99.9]
* GP480_01890: c-type cytochrome [K08738]
* GP480_00495: F0F1 ATP synthase subunit alpha [K02111; EC 7.1.2.2, 7.2.2.1]
* atpD (GP480_03110): F0F1 ATP synthase subunit beta [K02112; EC 7.1.2.2, 7.2.2.1]
* GP480_02390: F0F1 ATP synthase subunit gamma [K02115]
* atpH (GP480_00500): ATP synthase F1 subunit delta [K02113]
* GP480_03105: hypothetical protein [K02114]
* GP480_01580: F0F1 ATP synthase subunit A [K02108]
* GP480_01590: hypothetical protein [K02109]
* GP480_01595: ATPase [K02109]
* GP480_01585: F0F1 ATP synthase subunit C [K02110]
* GP480_02985: inorganic diphosphatase [K01507; EC 3.6.1.1]

Modules complete in this genome
* NADH:quinone oxidoreductase, prokaryotes (M00144)
* Succinate dehydrogenase, prokaryotes (M00149)
* Cytochrome bc1 complex respiratory unit (M00151)
* Cytochrome c oxidase, prokaryotes (M00155)
* F-type ATPase, prokaryotes and chloroplasts (M00157)
